# Photosynthesis > photophosphorylation > chlororespiration > NADH dehydrogenase-like (NDH) complex > electron donor-binding subcomplex E > component NdhV

Organism: Solanum lycopersicum
Source: MapMan bin assignment (PLAZA 5.0)

Genes assigned to this bin (1):
- LOC101248905 (uncharacterized LOC101248905)

Identifier: 1.1.8.1.5.4
Parent bin: Photosynthesis > photophosphorylation > chlororespiration > NADH dehydrogenase-like (NDH) complex > electron donor-binding subcomplex E
